Fem1b
Organism: Rattus norvegicus (translated from human by orthology)
Identifier: P0C6P7
Protein name: Protein fem-1 homolog B

Regulation collected from pathway and interaction resources:
- A0A0G2JSI8 regulates transcription of Fem1b [HTRIdb; PMID 20610535]
- Binding partners, no direction known: A0A8I6GJ22 [HINT, InnateDB; PMID 15601820, 38670995]; Cul2 [HINT, InnateDB; PMID 15601820, 33961781, 38360992, 38670995]; ENSRNOG00000066836 [HINT, InnateDB; PMID 15601820, 38670995]; Elob [HINT, InnateDB; PMID 15601820, 38670995]; Eloc [HINT, InnateDB; PMID 15601820, 38360992, 38670995]; Eloc-ps4 [HINT, InnateDB; PMID 15601820, 38360992, 38670995]; Fem1b [HINT, HPRD; PMID 10542291, 33398168, 38360992, 38670995]; Nedd8 [HINT, InnateDB; PMID 38670995, 21145461]; Rbx1 [HINT, InnateDB; PMID 15601820, 33961781, 38670995]